Organism: Secale cereale
Source: MapMan bin assignment (PLAZA 5.0)

Genes assigned to this bin (5):
GWHGASIY042297 GWHGASIY036702 GWHGASIY039094 GWHGASIY027556 GWHGASIY024963

MapMan bin: Lipid metabolism > fatty acid biosynthesis > plastidial fatty acid synthase (ptFAS) system > acyl carrier protein (ptACP)
Identifier: 5.1.4.1
Parent bin: Lipid metabolism > fatty acid biosynthesis > plastidial fatty acid synthase (ptFAS) system
